Pathway: Basal transcription factors - Thiospirochaeta perfilievii
KEGG pathway sper03022
Organism: Thiospirochaeta perfilievii (Prokaryotes > Bacteria > Spirochaetota > Thiospirochaeta)
Derived from the reference map by orthology, which does not show that the pathway is active here.
Class: Genetic Information Processing > Transcription

[Genes]
  EW093_04195: DEAD/DEAH box helicase [K10843; EC 5.6.2.4]
  EW093_14390: ATP-dependent DNA helicase [K10844; EC 5.6.2.3]
